Malonyl-CoA biosynthesis in Sarcoptes scabiei

Class: Lipid metabolism. Proteins placed by automatic annotation (unreviewed entries).

Sub-pathway: malonyl-CoA from acetyl-CoA
Step 1 of 1: biotin carboxylase (EC 6.3.4.14); acetyl-CoA carboxylase (EC 6.4.1.2). Genes: SSS_8750 (A0A834R9G9)
  N(6)-biotinyl-L-lysyl-[protein] + hydrogencarbonate + ATP = N(6)-carboxybiotinyl-L-lysyl-[protein] + ADP + phosphate + H(+) [RHEA:13501]
  hydrogencarbonate + acetyl-CoA + ATP = malonyl-CoA + ADP + phosphate + H(+) [RHEA:11308]
